Organism: Suttonella indologenes. Proteins placed by automatic annotation (unreviewed entries).

Sub-pathway: D-glycero-alpha-D-manno-heptose 7-phosphate and D-glycero-beta-D-manno-heptose 7-phosphate from sedoheptulose 7-phosphate
Step 1 of 1: D-sedoheptulose-7-phosphate isomerase (EC 5.3.1.28). Genes: gmhA1 (NCTC10717_00428, A0A380MJV7)
  2 D-sedoheptulose 7-phosphate = D-glycero-alpha-D-manno-heptose 7-phosphate + D-glycero-beta-D-manno-heptose 7-phosphate [RHEA:27489]

Pathway: D-glycero-D-manno-heptose 7-phosphate biosynthesis (carbohydrate biosynthesis) in Suttonella indologenes.
